Cardiolipin biosynthesis

Organism: Corymbia citriodora
Source: Plant Reactome R-CCI-1119260; GO: cardiolipin biosynthetic process (GO:0032049)

Inferred computationally, by protein orthology, from the curated rice pathway; names of forms and residue numbers follow that pathway's proteins.

Parent pathway: Fatty acid and lipid metabolism

Steps in order:

1. CDP-DAG synthesis
Equation: CTP [cytosol] + PA [cytosol] -> CDP-DAG [endoplasmic reticulum membrane] + PPi [cytosol]
Enzyme or catalyst: Homologues of phosphatidate cytidylyltransferase [endoplasmic reticulum membrane], phosphatidate cytidylyltransferase activity (EC 2.7.7.41)
Where:
  PA = phosphatidate(2-)
  CDP-DAG = CDP-diacylglycerol(2-)
  Homologues of phosphatidate cytidylyltransferase = any of gene-BT93_H1451, gene-BT93_D1964
Follows, from another pathway: Synthesis of phosphatidic acid (in Phospholipid biosynthesis I)
Next: step 2
Leads on, in another pathway, to: Synthesis of phosphatidylserine (in Phospholipid biosynthesis I)

2. CDP-diacylglycerol+glycerol-3-phosphate-->phosphatidylglycerol phosphate+CMP
Equation: CDP-DAG [mitochondrial inner membrane] + G3P [mitochondrial matrix] -> CMP [mitochondrial matrix] + Phosphatidylglycerol phosphate [mitochondrial inner membrane]
Enzyme or catalyst: gene-BT93_D0729 [mitochondrial inner membrane], CDP-diacylglycerol-glycerol-3-phosphate 3-phosphatidyltransferase activity (EC 2.7.8.5)
Where:
  G3P = sn-glycerol 3-phosphate(2-)
  CMP = cytidine 5'-monophosphate(2-)
Next: step 3

3. phosphatidylglycerol-phosphate+H2O-->phosphatidyl-glycerol+phosphate
Equation: H2O [mitochondrial matrix] + Phosphatidylglycerol phosphate [mitochondrial inner membrane] -> Pi [mitochondrial matrix] + L-1-phosphatidyl-glycerol [mitochondrial inner membrane]
Enzyme or catalyst: Phosphatidylglycerophosphatase (gene-BT93_K1704) [mitochondrial matrix], phosphatidylglycerophosphatase activity (EC 3.1.3.27)
Where:
  L-1-phosphatidyl-glycerol = an L-1-phosphatidyl-glycerol
Next: step 4

4. phosphatidyl-glycerol+CDP-diacylglycerol-->Cardiolipin+CMP
Equation: L-1-phosphatidyl-glycerol [mitochondrial inner membrane] + CDP-DAG [mitochondrial inner membrane] -> cardiolipin [mitochondrial inner membrane] + CMP [mitochondrial matrix]
Enzyme or catalyst: Homologues of cardiolipin synthase [mitochondrial inner membrane], cardiolipin synthase activity (EC 2.7.8)
Where:
  Homologues of cardiolipin synthase = any of gene-BT93_L1467, gene-BT93_G2151

Genes (6): gene-BT93_D0729, gene-BT93_D1964, gene-BT93_G2151, gene-BT93_H1451, gene-BT93_K1704, gene-BT93_L1467